Organism: Tripterygium wilfordii
Source: MapMan bin assignment (PLAZA 5.0)

Chromatin condensation (8):
TWI73G0558, TWI75G0495, TWI77G0914, TWI36G1355, TWI53G1101, TWI53G0771, TWI34G0415, TWI09G1290

Chromosome segregation (29):
TWI09G0830, TWI12G0693, TWI14G0091, TWI14G1126, TWI18G0228, TWI18G0624, TWI23G0363, TWI23G0776, TWI23G1074, TWI23G1275, TWI34G0297, TWI38G0981, TWI39G0060, TWI39G0173, TWI39G0523, TWI39G0854, TWI53G0119, TWI53G0288, TWI53G0384, TWI53G0657, TWI59G0103, TWI59G1211, TWI73G0303, TWI74G0090, TWI74G0338,
TWI74G1571, TWI75G1700, TWI81G0025, TWI81G0622

Metaphase to anaphase transition (21):
TWI09G0940 TWI60G0736 TWI60G1482 TWI74G1092 TWI75G1241 TWI38G0563 TWI15G0603 TWI60G1164 TWI73G0320 TWI38G2153 TWI36G1680 TWI15G0069 TWI23G1178 TWI09G0274 TWI79G0307 TWI15G1202 TWI38G1771 TWI53G0899 TWI53G0854 TWI32G1357 TWI59G1136

Sister chromatid separation (49):
TWI09G0060, TWI09G1305, TWI12G0412, TWI12G0492, TWI12G0610, TWI12G0828, TWI12G0853, TWI14G0004, TWI14G0046, TWI15G0872, TWI18G0072, TWI18G1012, TWI18G1124, TWI18G1175, TWI18G1245, TWI23G1219, TWI31G0750, TWI32G0001, TWI34G0075, TWI36G0035, TWI36G0257, TWI36G0320, TWI38G1173, TWI38G1635, TWI38G2314,
TWI53G0607, TWI53G0810, TWI56G0687, TWI56G0829, TWI56G1242, TWI59G0497, TWI59G0906, TWI59G1011, TWI59G1154, TWI59G1422, TWI60G0125, TWI60G0774, TWI63G0026, TWI63G0122, TWI63G1562, TWI73G0876, TWI74G1316, TWI75G0046, TWI75G0107, TWI75G0147, TWI75G0416, TWI75G1255, TWI79G0510, TWI79G0630

Meiotic recombination (70):
TWI34G1166, TWI38G0400, TWI77G0302, TWI79G0191, TWI36G1252, TWI38G0959, TWI75G0323, TWI81G0553, TWI81G1098, TWI75G0333, TWI31G1133, TWI77G0649, TWI56G0074, TWI53G1845, TWI15G1108, TWI23G0169, TWI38G1277, TWI39G0039, TWI60G0053, TWI59G0120, TWI15G1104, TWI32G1170, TWI53G0653, TWI31G0123, TWI53G1709,
TWI12G1402, TWI09G0861, TWI34G0617, TWI38G1004, TWI79G1433, TWI23G0760, TWI09G1643, TWI12G1339, TWI73G1250, TWI75G0820, TWI14G0368, TWI79G0430, TWI74G1217, TWI36G0027, TWI75G0104, TWI56G1436, TWI63G0385, TWI14G0061, TWI14G0110, TWI74G1617, TWI15G1253, TWI60G0358, TWI23G1174, TWI59G0870, TWI23G0848,
TWI59G0797, TWI56G0421, TWI36G1299, TWI63G0746, TWI56G0580, TWI60G1488, TWI23G0553, TWI77G0885, TWI39G0056, TWI14G0253, TWI14G0288, TWI38G0408, TWI09G1144, TWI09G0463, TWI74G0298, TWI73G0948, TWI36G0450, TWI73G0538, TWI34G1409, TWI79G1443

MapMan bin: Cell cycle organisation > mitosis and meiosis
Identifier: 13.3
Parent bin: Cell cycle organisation
Child terms with annotated genes: Cell cycle organisation > mitosis and meiosis > chromatin condensation (8); Cell cycle organisation > mitosis and meiosis > chromosome segregation (29); Cell cycle organisation > mitosis and meiosis > metaphase to anaphase transition (21); Cell cycle organisation > mitosis and meiosis > sister chromatid separation (49); Cell cycle organisation > mitosis and meiosis > meiotic recombination (70)
